A KEGG organism pathway
Organism: Ralstonia solanacearum PSI07 (Prokaryotes > Bacteria > Betaproteobacteria > Ralstonia)
Genes are placed on KEGG's reference pathway by orthology. The organism may not use every step.

Interactions and regulation (reference wiring, genes placed by orthology)
Orthophosphate is linked to phoR (relation type not given).
phoR activates phoB/RPSI07_2319 [phoB] by phosphorylation.
phoB/RPSI07_2319 [phoB] induces expression of RPSI07_3279 [ALP]/RPSI07_3280 [ALP].
Nitrate/Nitrite is linked to RPSI07_mp1503 [narX] (relation type not given).
RPSI07_mp1503 [narX] activates narL by phosphorylation.
narL induces expression of narG, narH, narJ and narI.
Potassium cation is linked to envZ/RPSI07_mp1226 [envZ] (relation type not given).
envZ/RPSI07_mp1226 [envZ] activates ompR by phosphorylation.
RPSI07_2816 [regX3] induces expression of RPSI07_3279 [ALP]/RPSI07_3280 [ALP] and pstS.
D-Glucose is linked to RPSI07_mp1728 [rcsC] (relation type not given).
Copper is linked to czcS/copS (relation type not given).
czcS/copS activates czcR/copR/RPSI07_mp1073 [cusR] by phosphorylation.
czcR/copR/RPSI07_mp1073 [cusR] induces expression of RPSI07_mp0859 [cusB]/RPSI07_mp1076 [cusB] and cusA.
baeS activates baeR by phosphorylation.
baeR represses expression of mdtA, mdtB and mdtC.
Potassium cation activates kdpD.
kdpD activates kdpE by phosphorylation.
kdpE induces expression of kdpA, kdpB and kdpC.
RPSI07_0047 [tctE] group (RPSI07_0047 [tctE], RPSI07_0563 [tctE], RPSI07_1779 [tctE], RPSI07_0085 [tctE]) activates RPSI07_0564 [tctD]/RPSI07_1780 [tctD]/RPSI07_0048 [tctD] by phosphorylation.
RPSI07_0564 [tctD]/RPSI07_1780 [tctD]/RPSI07_0048 [tctD] induces expression of RPSI07_2550 [tctA] and conserved hypothetical protein.
glnD activates glnB/RPSI07_mp0462 [glnB].
glnB/RPSI07_mp0462 [glnB] activates ntrB.
ntrB activates ntrC by phosphorylation.
ntrC induces expression of glnA.
Nitrogen is linked to ntrB and RPSI07_3299 [ntrY] (relation type not given).
RPSI07_3299 [ntrY] activates RPSI07_3298 [ntrX] by phosphorylation.
Succinate/(S)-Malate/L-Aspartate is linked to dctB/RPSI07_1303 [dctB] (relation type not given).
dctB/RPSI07_1303 [dctB] activates dctD by phosphorylation.
dctD induces expression of dctA.
pehS activates the complex of pehR + rpoN by phosphorylation.
The complex of pehR + rpoN induces expression of pilA/RPSI07_2799 [pilA].
The complex of pilJ + RPSI07_2678 [chpA] + pilI activates pilG and pilH by phosphorylation.
The complex of cheA + aer group (aer, cheD, RPSI07_mp0283 [tsr], RPSI07_1909 [tsr], RPSI07_0349 [mcp], RPSI07_0708 [mcp], RPSI07_0136 [mcp], RPSI07_2221 [mcp], RPSI07_2222 [mcp], RPSI07_2745 [mcp], RPSI07_mp1140 [mcp], RPSI07_mp0784 [mcp], RPSI07_1499 [mcp]) + cheW activates cheY, cheB and RPSI07_mp0478 [cheV] by phosphorylation.
cheB inhibits aer group by demethylation.
cheR activates aer group by methylation.
The complex of RPSI07_mp1761 [wspA] + RPSI07_mp1760 [wspB]/RPSI07_mp1758 [wspD] + RPSI07_mp1757 [wspE] activates RPSI07_mp1755 [wspR] and cheB by phosphorylation.
cheB inhibits RPSI07_mp1761 [wspA] by demethylation.
RPSI07_mp1755 [wspR] is linked to 3',5'-Cyclic diGMP (relation type not given).
RPSI07_mp1759 [wspC] activates RPSI07_mp1761 [wspA] by methylation.
CAI-1 is linked to RPSI07_0575 [cqsS] (relation type not given).
dctD induces expression of gltL, gltK, gltJ and gltI.
RPSI07_3340 [regB] activates RPSI07_3339 [regA] by phosphorylation.
RPSI07_3339 [regA] induces expression of RPSI07_mp0940 [CYC]/RPSI07_0187 [CYC], petA, petB, petC, ccoN, ccoO, ccoQ, ccoP, cydA/RPSI07_mp1237 [cydA] and appB/cytB.
3-Hydroxy-palmitic acid methyl ester is linked to phcS (relation type not given).
phcS activates phcR by phosphorylation.
phcR indirectly inhibits phcA.
phcA induces expression of egl, pme, xpsR, solI and solR.
phcA represses expression of prhI, prhR/RPSI07_0580 [fecR], pehS and pehR.
xpsR represses expression of epsA/RPSI07_2513 [wza].
xpsR induces expression of epsP, epsB, wecB/epsC, epsD, epsE and epsF.
flgM inhibits fliA.

Genes
phoR (RPSI07_1576): sensor histidine kinase in two-component regulatory system with phoB [K07636; EC 2.7.13.3]
phoB (RPSI07_3362): DNA-binding response regulator in two-component regulatory system with PhoR [K07657]
phoB (RPSI07_1575): DNA-binding response regulator in two-component regulatory system with phoR [K07657]
RPSI07_2319: putative two-component system response, response regulator receiver, transcriptional regulatory protein [K07657]
RPSI07_3279: putative alkaline phosphatase signal peptide protein [K01077; EC 3.1.3.1]
RPSI07_3280: secreted alkaline phosphatase lipoprotein [K01077; EC 3.1.3.1]
RPSI07_2816: putative response regulator transcription regulator protein [K07776]
pstS (RPSI07_0134): Phosphate-binding protein pstS precursor (PBP), ABC superfamily [K02040]
pstS (RPSI07_1570): Phosphate-binding protein pstS precursor (PBP), ABC transporter [K02040]
envZ (RPSI07_1741): sensory histidine kinase in two-component regulatory system with OmpR, regulates ompF and ompC expression, senses osmolarity (OmpR family) [K07638; EC 2.7.13.3]
RPSI07_mp1226: putative sensory histidine kinase in two-component regulatory system with OmpR (envZ) [K07638; EC 2.7.13.3]
ompR (RPSI07_1742): response regulator in two-component regulatory system with EnvZ, regulates ompF and ompC expression (OmpR family) [K07659]
ompR (RPSI07_mp1227): Transcriptional regulatory protein ompR [K07659]
degQ (RPSI07_2334): serine endoprotease [K04771; EC 3.4.21.107]
degP (RPSI07_mp1656): periplasmic protease; contains two PDZ domain [K04771; EC 3.4.21.107]
RPSI07_1630: hypothethical protein [K04771; EC 3.4.21.107]
baeS (RPSI07_mp1194): sensory histidine kinase in two-component regulatory system with BaeR [K07642; EC 2.7.13.3]
baeR (RPSI07_mp1193): Transcriptional regulatory protein, probable baeR protein, response regulator for mdtABCD and acrD [K07664]
mdtA (RPSI07_mp1228): multidrug efflux system, subunit A [K07799]
mdtB (RPSI07_mp1229): multidrug efflux system, subunit B [K07788]
mdtC (RPSI07_mp1230): multidrug efflux system, subunit C [K07789]
czcS (RPSI07_mp0424): Sensor histine kinase of the two component regulatory system, heavy metal resistance operon czcCBA activation [K07644; EC 2.7.13.3]
copS (RPSI07_mp0531): sensory histidine kinase in two-component regulatory system with CopR, regulation of copper resistance, senses copper ions [K07644; EC 2.7.13.3]
czcR (RPSI07_mp0425): response regulator in two-component regulatory system, regulation of heavy metal resistance operon czcCBA [K07665]
copR (RPSI07_mp0532): response regulator in two-component regulatory system with CopS, regulation of copper resistance [K07665]
RPSI07_mp1073: putative two-component response regulator transcription regulator protein [K07665]
RPSI07_mp0859: putative copper/silver efflux system protein CusB precursor [K07798]
RPSI07_mp1076: putative cation efflux system protein, putative CzcB or CusB protein [K07798]
cusA (RPSI07_mp0860): copper/silver efflux system, membrane component [K07787]
flhD (RPSI07_mp1403): DNA-binding transcriptional dual regulator with FlhC [K02403]
flhC (RPSI07_mp1402): Flagellar transcriptional activator flhC; sigma factor, dual regulator with flhD [K02402]
fliC (RPSI07_mp0338): flagellar filament structural protein (flagellin protein) [K02406]
fliA (RPSI07_mp1378): RNA polymerase sigma factor for flagellar operon [K02405]
motA (RPSI07_mp1400): MotA: chemotaxis protein; proton conductor component of flagella motor, torque generator [K02556]
kdpD (RPSI07_0056): sensor histidine kinase in two-component regulatory system wtih KdpE, regulation of potassium translocation [K07646; EC 2.7.13.3]
kdpE (RPSI07_0401): response regulator (OmpR family) in two-component regulatory system with KdpD, regulation of potassium translocation [K07667]
kdpA (RPSI07_0059): P-type ATPase, high-affinity potassium transport system, A chain [K01546]
kdpB (RPSI07_0058): P-type ATPase, high-affinity potassium transport system, B chain [K01547; EC 7.2.2.6]
kdpC (RPSI07_0057): P-type ATPase, high-affinity potassium transport system, C chain [K01548]
RPSI07_0047: putative sensor histidine kinase [K07649; EC 2.7.13.3]
RPSI07_0563: Sensor protein, histidine kinase [K07649; EC 2.7.13.3]
RPSI07_1779: sensor histidine kinase [K07649; EC 2.7.13.3]
RPSI07_0085: putative sensor hybrid histidine kinase [K07649; EC 2.7.13.3]
RPSI07_0564: putative response regulator, CheY family [K07774]
RPSI07_1780: putative response regulator, CheY family [K07774]
RPSI07_0048: putative response regulator, CheY family [K07774]
RPSI07_2550: conserved membrane protein of unknown function [K07793]
conserved hypothetical protein (RPSI07_2549): putative TRANSMEMBRANE PROTEIN [K07794]
ctaA (RPSI07_3038): cytochrome C oxidase assembly protein, AA3 subunit-controlling protein [K02259; EC 1.17.99.9]
dnaA (RPSI07_0001): chromosomal replication initiator protein DnaA, DNA-binding transcriptional dual regulator [K02313]
RPSI07_mp1618: putative transmembrane protein [K14205; EC 2.3.2.3]
RPSI07_1430: putative citrate lyase [K01644; EC 4.1.3.34]
RPSI07_mp1503: putative Nitrate/nitrite sensor protein narX [K07673; EC 2.7.13.3]
narL (RPSI07_mp1502): Nitrate/nitrite response regulator in two-component regulatory system with NarX, regulates anaerobic respiration and fermentation (LuxR/UhpA familiy) [K07684]
narG (RPSI07_mp1508): nitrate reductase 1, alpha subunit [K00370; EC 1.7.5.1, 1.7.99.-]
narH (RPSI07_mp1507): nitrate reductase 1, Fe-S (beta) subunit [K00371; EC 1.7.5.1, 1.7.99.-]
narI (RPSI07_mp1505): nitrate reductase 1, cytochrome b(NR), gamma subunit [K00374; EC 1.7.5.1, 1.7.99.-]
narJ (RPSI07_mp1506): Respiratory nitrate reductase subunit [K00373]
RPSI07_mp1728: putative capsular synthesis two-component sensor kinase and response regulator transcription regulator protein (rcsC) [K07677; EC 2.7.13.3]
RPSI07_mp1727: putative capsular synthesis response regulator transcription regulator protein (rcsB) [K07687]
RPSI07_0053: putative response regulator receiver [K07687]
RPSI07_0420: putative two component transcriptional regulator, LuxR family [K07687]
vsrD (RPSI07_mp0337): response regulator, LuxR family similar to vsrD [K07689]
vsrD (RPSI07_3121): response regulator, LuxR family [K07689]
RPSI07_mp0967: putative lipoprotein [K27078]
RPSI07_mp0970: conserved exported protein of unknown function [K27078]
RPSI07_mp0969: putative pili assembly chaperone transmembrane protein PapD-like [K07346]
RPSI07_mp0968: putative fimbrial biogenesis outer membrane usher protein PapC [K07347]
RPSI07_mp1133: putative Flp/Fap pilin component [K02651]
RPSI07_2693: putative pilin transmembrane protein [K02651]
RPSI07_2696: Putative pilus assembly (cpaB), transmembrane protein [K02279]
RPSI07_mp1130: putative Flp pilus assembly protein precursor (CpaB) [K02279]
cpaC (RPSI07_2697): pilus assembly secretion protein [K02280]
RPSI07_mp1129: putative pilus assembly protein (cpaC) [K02280]
tadZ (RPSI07_2699): Flp pilus assembly protein, ATPase [K02282]
RPSI07_mp1128: putative response receiver involved in pilum assembly [K02282]
tadA (RPSI07_2700): Tad secretion sytem protein, secretion ATPase [K02283; EC 7.4.2.8]
RPSI07_mp1127: putative type II secretion system ATP-binding component (cpaF) [K02283; EC 7.4.2.8]
tadB (RPSI07_2701): Tad secretion system, pilus assembly protein [K12510]
RPSI07_mp1126: Type II secretion system protein [K12510]
tadC (RPSI07_2702): Tad secretion system, secretion accessory protein [K12511]
RPSI07_mp1125: Type II secretion system protein [K12511]
RPSI07_mp1124: putative type II secretion system protein, contains TPR repeats [K27079]
RPSI07_mp1122: conserved exported protein of unknown function [K27080]
glnD (RPSI07_1960): [Protein-PII] uridylyltransferase [K00990; EC 2.7.7.59]
glnB (RPSI07_1129): Nitrogen regulatory protein P-II for glutamine synthetase [K04751]
RPSI07_mp0462: putative nitrogen regulatory protein P-II (glnB) [K04751]
ntrB (RPSI07_2105): Nitrogen regulation protein NR(II) [K07708; EC 2.7.13.3]
ntrC (RPSI07_2104): Nitrogen regulation protein NR(I) [K07712]
glnA (RPSI07_mp0835): Glutamine synthetase 1 (Glutamine synthetase I) (Glutamate--ammonia ligase I) (GSI) [K01915; EC 6.3.1.2]
RPSI07_3299: putative SENSOR HISTIDINE KINASE [K13598; EC 2.7.13.3]
RPSI07_3298: putative response regulator (containing CheY-like receiver) [K13599]
RPSI07_mp0181: Putative transcriptional regulator [K07713]
RPSI07_1804: acetyl-CoA acetyltransferase [K00626; EC 2.3.1.9]
phaA (RPSI07_1725): Acetyl-CoA acetyltransferase (beta-ketothiolase) [K00626; EC 2.3.1.9]
phaA (RPSI07_1730): acetyl-CoA acetyltransferase, thiolase-like [K00626; EC 2.3.1.9]
fadI (RPSI07_2825): 3-ketoacyl-CoA thiolase (Fatty acid oxidation complex subunit beta) (Beta-ketothiolase) (Acetyl-CoA acyltransferase) (Acyl-CoA ligase) (ACSs) [K00626; EC 2.3.1.9]
RPSI07_3138: putative acetyl-CoA acetyltransferase with thiolase domain [K00626; EC 2.3.1.9]
RPSI07_1303: putative sensor histidine kinase, transcriptional regulator of C4-dicarboxylate transport (dctB) [K10125; EC 2.7.13.3]
dctB (RPSI07_mp0009): sensor histidine kinase, transcriptional regulator of C4-dicarboxylate transport [K10125; EC 2.7.13.3]
dctB (RPSI07_3079): sensor histidine kinase, transcriptional regulator of C4-dicarboxylate transport [K10125; EC 2.7.13.3]
dctD (RPSI07_mp0010): C4-dicarboxylate transport transcriptional regulatory protein (response regulator in two-component reguatory system) [K10126]
dctD (RPSI07_3078): transcriptional response regulator, C4-dicarboxylate transport response regulator [K10126]
dctA (RPSI07_mp0988): C4-dicarboxylate transport protein 3 [K11103]
dctA (RPSI07_0171): citrate and C4-dicarboxylic acids transport protein, Sodium:dicarboxylate symporter (SDF) family [K11103]
dctA (RPSI07_mp0966): C4-dicarboxylic acid, orotate and citrate transporte [K11103]
dctA (RPSI07_1527): C4-dicarboxylate transport protein [K11103]
dctA (RPSI07_3080): citrate and C4-dicarboxylic acids transport protein (DAACS family) [K11103]
pehS (RPSI07_0699): sensor histidine kinase transcription regulator [K02668; EC 2.7.13.3]
pehR (RPSI07_0700): response regulator receiver, FIS type, sigma 54 interacting region [K02667]
rpoN (RPSI07_2998): sigma N (sigma 54) factor of RNA polymerase [K03092]
rpoN (RPSI07_mp1786): rna polymerase sigma N (Sigma 54) factor transcription regulator protein [K03092]
pilA (RPSI07_2796): Type 4 fimbrial pilin signal peptide protein [K02650]
RPSI07_2799: Putative fimbrial protein pilin [K02650]
cheR (RPSI07_mp1393): Methyl-accepting chemotaxis protein O-methyltransferase [K00575; EC 2.1.1.80]
RPSI07_0349: putative methyl-accepting chemotaxis transmembrane protein [K03406]
RPSI07_0708: putative methyl-accepting chemotaxis transmembrane protein [K03406]
RPSI07_0136: putative methyl-accepting chemotaxis protein [K03406]
RPSI07_2221: methyl-accepting chemotaxis transducer transmembrane protein [K03406]
RPSI07_2222: methyl-accepting chemotaxis transducer transmembrane protein [K03406]
RPSI07_2745: putative methyl-accepting chemotaxis receptor [K03406]
RPSI07_mp1140: putative methyl-accepting chemotaxis transmembrane protein [K03406]
RPSI07_mp0784: putative methyl-accepting chemotaxis transducer transmembrane protein [K03406]
RPSI07_1499: Methyl-accepting chemotaxis sensory transducer precursor [K03406]
cheD (RPSI07_mp0436): MCP: methyl-accepting chemotaxis protein [K05874]
RPSI07_mp0283: MCP: methyl-accepting chemotaxis protein [K05874]
RPSI07_1909: methyl-accepting chemotaxis sensory transducer [K05874]
cheD (RPSI07_mp1395): methyl-accepting chemotaxisI(Serine chemoreceptor protein) [K05874]
aer (RPSI07_mp1250): fused signal transducer for aerotaxis sensory component; methyl accepting chemotaxis component [K03776]
aer (RPSI07_mp0221): Flavoprotein, mediates positive aerotactic responses; signal transducer [K03776]
cheW (RPSI07_mp1396): chemotaxis protein; regulation [K03408]
cheA (RPSI07_mp1397): chemotactic sensory histidine kinase (soluble) [K03407; EC 2.7.13.3]
cheY (RPSI07_mp1390): Chemotaxis protein cheY; chemotactic response regulator [K03413]
cheY (RPSI07_mp1398): chemotactic response regulator, transmits chemoreceptor signals to flagelllar motor components [K03413]
cheY (RPSI07_mp0040): Chemotaxis protein cheY; chemotactic response regulator [K03413]
cheB (RPSI07_mp1391): chemotactic response regulator; methylesterase, in two-component regulatory system with CheA [K03412; EC 3.1.1.61, 3.5.1.44]
RPSI07_mp0478: putative response regulator receiver, CheW-like domain [K03415]
pilJ (RPSI07_2679): Type IV pilus transmembrane protein PilJ, twitching motility, Methyl-accepting chemotaxis protein [K02660]
pilI (RPSI07_2680): Type IV pilus signal transduction protein PilI, twitching motility [K02659]
RPSI07_2678: putative composite protein : Response regulator receiver of two component system system (sensor histidine kinase and response regulator)/transcription regulator, similiraty with pilL protein [K06596]
pilG (RPSI07_2682): Type IV pilus response regulator PilG [K02657]
pilH (RPSI07_2681): Type IV pilus response regulator PilH, twitching motility [K02658]
RPSI07_mp1759: Protein-glutamate O-methyltransferase, CheR-type [K13486]
RPSI07_mp1761: Methyl-accepting chemotaxis sensory transducer [K13487]
RPSI07_mp1760: chemotaxis signal transducer, CheW-like protein [K13488]
RPSI07_mp1758: putative chemotaxis signal transduction protein (cheW) [K13489]
RPSI07_mp1757: Response regulator receiver ATP-binding histidine kinase, cheA family [K13490]
cheB (RPSI07_mp1756): Chemotaxis response regulator protein-glutamate methylesterase [K13491; EC 3.1.1.61]
RPSI07_mp1755: Response regulator receiver, putative diguanylate cyclase (GGDEF domain) [K11444; EC 2.7.7.65]
RPSI07_0575: Sensor protein, Histidine kinase [K10916; EC 2.7.13.3, 3.1.3.-]
dctD (RPSI07_1302): transcriptional response regulator, C4-dicarboxylate transport response regulator [K17061]
gltL (RPSI07_2884): glutamate/aspartate transport protein; ABC superfamily, atp_binding component [K10004; EC 7.4.2.1]
gltK (RPSI07_2885): glutamate/aspartate transport protein; ABC superfamily, membrane component [K10002]
gltJ (RPSI07_2886): glutamate/aspartate transport protein; ABC superfamily, membrane component [K10003]
gltI (RPSI07_2887): glutamate/aspartate transport protein; ABC superfamily, periplasmic binding component [K10001]
gltI (RPSI07_3292): glutamate/aspartate transport protein; ABC superfamily, periplasmic binding component [K10001]
gltI (RPSI07_1161): glutamate/aspartate ABC transporter,periplasmic binding subunit [K10001]
RPSI07_mp0740: putative transcription regulator protein [K10914]
glsA (RPSI07_mp1178): Glutaminase [K01425; EC 3.5.1.2]
RPSI07_3340: putative sensor histidine kinase [K15011; EC 2.7.13.3]
RPSI07_3339: putative response regulator/transcriptional regulator, RegA/PrrA/ActR family (CheY-like receiver domain + Fis-type HTH domain) [K15012]
petA (RPSI07_0570): Cytochrome bC1 complex (ubiquinol:ferricytochrome c oxidoreductase), Rieske iron-sulfur subunit [K00411; EC 7.1.1.8]
petB (RPSI07_0571): cytochrome bC1 complex (ubiquinol:ferricytochrome c oxidoreductase), transmembrane subunit [K00412]
petC (RPSI07_0572): Cytochrome bC1 complex (ubiquinol:ferricytochrome c oxidoreductase), transmembrane subunit [K00413]
RPSI07_mp0940: putative oxidoreductase cytochrome c552 signal peptide protein [K08738]
RPSI07_0187: sulfite oxidation cytochrome c-551 [K08738]
ccoN (RPSI07_2089): Cytochrome C oxidase cbb3-type, subunit I [K00404; EC 7.1.1.9]
ccoO (RPSI07_2088): Cytochrome C oxidase cbb3-type, mono-heme subunit II [K00405]
ccoQ (RPSI07_2087): Cytochrome C oxidase cbb3-type, membrane subunit [K00407]
ccoP (RPSI07_2086): Cytochrome C oxidase cbb3-type, di-heme subunit III [K00406]
RPSI07_mp1237: Cyanide-insensitive cytochrome bd-type quinol oxidase subunit I [K00425; EC 7.1.1.7]
cydA (RPSI07_mp1276): transmembrane Cytochrome bd-type quinol oxidase, subunit 1 oxidoreductase protein [K00425; EC 7.1.1.7]
appB (RPSI07_mp1236): Cytochrome bd ubiquinol oxidase, subunit II [K00426; EC 7.1.1.7]
cytB (RPSI07_mp1277): transmembrane cytochrome bd-II oxidase (Subunit II) oxidoreductase protein [K00426; EC 7.1.1.7]
tolC (RPSI07_2654): Type I secretion outer membrane protein, TolC [K12340]
RPSI07_mp0278: putative Outer membrane efflux protein precursor [K12340]
RPSI07_mp1431: putative outer membrane efflux protein [K12340]
phcB (RPSI07_0775): regulatory protein, SAM-dependent methyltransferase domain [K19620]
phcS (RPSI07_0774): Sensor protein histidine kinase, repressor of PhcA [K19621; EC 2.7.13.3]
phcR (RPSI07_0773): Sensor protein; repressor of PhcA [K19622]
phcA (RPSI07_0762): transcriptional regulator, LysR family [K19624]
xpsR (RPSI07_mp0997): transcription regulator xpsr [K19667]
epsA (RPSI07_mp1014): EPS I polysaccharide export outer membrane protein epsA precursor [K01991]
RPSI07_2513: putative capsule polysaccharide export protein bexD [K01991]
epsP (RPSI07_mp1013): low molecular weight protein-tyrosine-phosphatase epsP [K25307; EC 3.1.3.48]
epsB (RPSI07_mp1012): tyrosine-protein kinase epsB (EPS I polysaccharide export protein epsB) [K16692; EC 2.7.10.3]
wecB (RPSI07_mp0439): UDP-N-acetylglucosamine 2-epimerase (UDP-GlcNAc-2-epimerase) [K01791; EC 5.1.3.14]
epsC (RPSI07_mp1011): UDP-N-acetylglucosamine 2-epimerase [K01791; EC 5.1.3.14]
epsD (RPSI07_mp1010): NDP-N-acetyl-D-galactosaminuronic acid dehydrogenase [K02472; EC 1.1.1.336]
epsE (RPSI07_mp1009): EPS I polysaccharide export inner membrane protein epsE [K16712]
epsF (RPSI07_mp1008): EPS I polysaccharide export inner membrane protein epsF [K16713]
pme (RPSI07_mp0104): Pectinesterase [K01051; EC 3.1.1.11]
egl (RPSI07_mp0109): Endoglucanase precursor (Endo-1,4-beta-glucanase) (Cellulase) [K01179; EC 3.2.1.4]
solI (RPSI07_0160): Acyl-homoserine-lactone synthase, autoinducer synthesis protein solI [K13061; EC 2.3.1.184]
solI (RPSI07_mp0704): Acyl-homoserine-lactone synthase (Autoinducer synthesis protein solI) [K13061; EC 2.3.1.184]
solR (RPSI07_0159): Transcriptional activator protein solR [K19666]
prhI (RPSI07_mp0795): Regulatory protein (3-compartiment signal transduction system, sigma factor prhi transcription regulator protein) [K23514]
RPSI07_0580: putative iron transport-sensory transduction protein (fecR) [K07165]
prhR (RPSI07_mp0796): regulatory protein(3-compartiment signal transduction system, component prhr transmembrane protein) [K07165]
flgM (RPSI07_mp0313): negative regulator of flagellin synthesis (Anti-sigma-28 factor) protein [K02398]

The pathway described above: Two-component system - Ralstonia solanacearum PSI07
KEGG pathway rsl02020
Class: Environmental Information Processing > Signal transduction
